Cell division > cell cycle organisation > cell cycle control > MuvB/DREAM regulatory complexes > E2F-DP dimer
Marchantia polymorpha, MapMan bin assignment (MapMan store resource 538)

Identifier: 13.2.1.9.4
Parent bin: Cell division > cell cycle organisation > cell cycle control > MuvB/DREAM regulatory complexes
Child terms with annotated genes: Cell division > cell cycle organisation > cell cycle control > MuvB/DREAM regulatory complexes > E2F-DP dimer > component E2F (1); Cell division > cell cycle organisation > cell cycle control > MuvB/DREAM regulatory complexes > E2F-DP dimer > component DPa/b (2)

Cell division > cell cycle organisation > cell cycle control > MuvB/DREAM regulatory complexes > E2F-DP dimer > component E2F (1):
- mapoly0113s0037

Cell division > cell cycle organisation > cell cycle control > MuvB/DREAM regulatory complexes > E2F-DP dimer > component DPa/b (2):
- mapoly0050s0010
- mapoly0120s0051
